Target: Atp6v0d2
Organism: Mus musculus (translated from human by orthology)
Identifier: Q80SY3
Protein name: V-type proton ATPase subunit d 2

Regulation collected from pathway and interaction resources:
Lrp6 acts on Atp6v0d2 [ACSN; PMID 14704854, 14747478, 15265686, 16443747, 16547521, 16965538, 17127310, 17143292, 17430994, 17884187, 19020754, 19029934, 19072724, 19705439, 19718039, 20006983, 20093472, 20940130, 210606194, 21087212, 21602792, 21606194, 21640127, 21796133, 22007144, 22017973, 22433869, 7641885, 8655584]
Atp6ap2 (Renin receptor) acts on Atp6v0d2 [ACSN; PMID 11226259, 11274345, 12533515, 14704854, 14747478, 15265686, 15618519, 17127310, 17884187, 18000759, 18497258, 18851840, 18953287, 19020754, 19151919, 19565474, 19853559, 20006983, 20093472, 20215527, 21087212, 21380625, 21796133, 22017973, 7641885, 8655584]
Fzd8 (Frizzled-8) acts on Atp6v0d2 [ACSN; PMID 11226259, 11274345, 12533515, 14704854, 14747478, 15265686, 15618519, 17127310, 17884187, 18000759, 18497258, 18851840, 18953287, 19020754, 19151919, 19565474, 19853559, 20006983, 20093472, 20215527, 21087212, 21380625, 21796133, 22017973, 7641885, 8655584]
Wnt3a (Protein Wnt-3a) acts on Atp6v0d2 [ACSN; PMID 11226259, 11274345, 12533515, 14704854, 14747478, 15265686, 15618519, 17127310, 17884187, 18000759, 18497258, 18851840, 18953287, 19020754, 19151919, 19565474, 19853559, 20006983, 20093472, 20215527, 21087212, 21380625, 21796133, 22017973, 7641885, 8655584]